DNA damage response > DNA repair mechanisms > nucleotide excision repair (NER) > multifunctional TFIIh complex
Chondrus crispus, MapMan bin assignment (Mercator4 X4, Ensembl Plants 39)

Identifier: 14.5.3.3
Parent bin: DNA damage response > DNA repair mechanisms > nucleotide excision repair (NER)
Child terms with annotated genes: DNA damage response > DNA repair mechanisms > nucleotide excision repair (NER) > multifunctional TFIIh complex > XPD subunit (2); DNA damage response > DNA repair mechanisms > nucleotide excision repair (NER) > multifunctional TFIIh complex > SSL1/GTF2H2 subunit (1); DNA damage response > DNA repair mechanisms > nucleotide excision repair (NER) > multifunctional TFIIh complex > SSL2/XPB subunit (1)

DNA damage response > DNA repair mechanisms > nucleotide excision repair (NER) > multifunctional TFIIh complex > XPD subunit (2):
CHC_T00003332001 CHC_T00005127001

DNA damage response > DNA repair mechanisms > nucleotide excision repair (NER) > multifunctional TFIIh complex > SSL1/GTF2H2 subunit (1):
- CHC_T00002195001 (hypothetical protein)

DNA damage response > DNA repair mechanisms > nucleotide excision repair (NER) > multifunctional TFIIh complex > SSL2/XPB subunit (1):
CHC_T00003258001
